Pathway: Butanoate metabolism - Roseobacter algicola (ex Choi et al. 2025) (nom. illeg.)
KEGG pathway ralg00650
Organism: Roseobacter algicola (ex Choi et al. 2025) (nom. illeg.) (Prokaryotes > Bacteria > Alphaproteobacteria > Roseobacter)
Projected from a reference pathway through KEGG orthologs, so not all of it need apply to this organism.
Only part of this genome's gene assignments is listed here.
Class: Metabolism > Carbohydrate metabolism

Reactions:
* Succinate <=> Fumarate. Quinone + Succinate <=> Hydroquinone + Fumarate (R02164, EC 1.3.5.1). Catalysed by succinate dehydrogenase flavoprotein subunit: sdhA (AB4K19_002170).
* Pyruvate => (S)-2-Acetolactate. (S)-2-Acetolactate + CO2 <=> 2 Pyruvate (R00226, EC 2.2.1.6). Catalysed by acetolactate synthase I/III small subunit: ilvN (AB4K19_006170).
* Poly-beta-hydroxybutyrate <=> (R)-3-((R)-3-Hydroxybutanoyloxy)butanoate. Poly-beta-hydroxybutyrate + H2O <=> Poly[(R)-3-hydroxybutanoate]x + (R)-3-((R)-3-Hydroxybutanoyloxy)butanoate (R05118, EC 3.1.1.75). Catalysed by poly(3-hydroxybutyrate) depolymerase: phaZ (AB4K19_012750).
